L-glutamate biosynthesis II

Organism: Eutrema salsugineum
Source: EsalsugineumCyc enzyme list, placed on PMN pathways by enzyme name (computationally predicted pathway/genome database)

Identifier: GLUTAMATE-SYN2-PWY
Pathway class: L-glutamate Biosynthesis
Evidence in the reference record: computational

Summary (from the reference record of this pathway):
Summary from MetaCyc: Glutamate is biosynthesized in the mitochondrion from the tricarboxylic acid (TCA) cycle intermediate α-ketoglutarate. As shown in this pathway, glutamate dehydrogenase NAD(P)+ produces glutamate by reductive amination of α-ketoglutarate with ammonia. Glutamate is a precursor of proline, ornithine, arginine and glutamine. Other reactions of glutamate biosynthesis are also found. In bacteria, glutamate dehydrogenase and glutamate synthase are both involved in ammonia assimilation. Glutamate synthase (NADPH) (see pathway glutamate biosynthesis I) is widespread in bacteria and is utilized at low concentrations of ammonia. Glutamate dehydrogenase (NADP+) (see pathway glutamate biosynthesis III) does not appear to operate when ammonia is scarce. In fungi and plants, glutamate synthase (NADH) is also involved in ammonia assimilation (see pathway glutamate biosynthesis IV). Plants and cyanobacteria [PMID 10898944] can use a ferredoxin-dependent glutamate synthase (see pathway glutamate biosynthesis V).

Reactions in order:
1. NAD(P)H + 2-oxoglutarate + ammonium + H+ <=> NAD(P)+ + H2O + L-glutamate (EC 1.4.1.3; GLUTAMATE-DEHYDROGENASE-NADP+-RXN)
   enzyme: glutamate dehydrogenase, encoded by THHALV10013679M.G, THHALV10020857M.G, THHALV10013680M.G, THHALV10011312M.G

Genes (4): THHALV10013679M.G, THHALV10020857M.G, THHALV10013680M.G, THHALV10011312M.G
